# Solute transport > channels > magnesium cation transporter (MMgT)

Organism: Durio zibethinus
Source: MapMan bin assignment (PLAZA 5.0)

Genes assigned to this bin (2):
- Duzib128G1360
- Duzib093G2107

Identifier: 24.3.13
Parent bin: Solute transport > channels
